Organism: Erysiphe necator. Proteins placed by automatic annotation (unreviewed entries).

Sub-pathway: acetoacetyl-CoA from succinyl-CoA
Step 1 of 1: 3-oxoacid CoA-transferase (EC 2.8.3.5). Genes: EV44_g5216 (A0A0B1NWL0)
  a 3-oxo acid + succinyl-CoA = a 3-oxoacyl-CoA + succinate [RHEA:24564]

Pathway: succinyl-CoA degradation (ketone metabolism) in Erysiphe necator.
